Thiamine metabolism - Pseudomonas cucumis
KEGG pathway pcuc00730
Organism: Pseudomonas cucumis (Prokaryotes > Bacteria > other Gammaproteobacteria > Pseudomonas)
Genes are placed on KEGG's reference pathway by orthology. The organism may not use every step.
Only part of this genome's gene assignments is listed here.
Class: Metabolism > Metabolism of cofactors and vitamins

Thiamine biosynthesis, prokaryotes, AIR (+ DXP/glycine) => TMP/TPP (module M00895, partly present)
1. Sulfur-carrier protein => Adenylyl-[sulfur-carrier protein]. Reaction R07459.
2. Adenylyl-[sulfur-carrier protein] => Thiocarboxy-[sulfur-carrier protein]. [Enzyme]-S-sulfanylcysteine + Adenylyl-[sulfur-carrier protein] + Reduced acceptor <=> AMP + Thiocarboxy-[sulfur-carrier protein] + [Enzyme]-cysteine + Acceptor (R07461, EC 2.8.1.4). Catalysed by tRNA uracil 4-sulfurtransferase: thiI (PSH97_01610).
3. New starting compound: Glycine => Iminoglycine. Glycine + Oxygen <=> Iminoglycine + Hydrogen peroxide (R07463, EC 1.4.3.19). Catalysed by glycine oxidase: thiO (PSH97_23935).
4. 1-Deoxy-D-xylulose 5-phosphate + Iminoglycine + Thiocarboxy-[sulfur-carrier protein] => 2-[(2R,5Z)-2-Carboxy-4-methylthiazol-5(2H)-ylidene]ethyl phosphate. 1-Deoxy-D-xylulose 5-phosphate + Iminoglycine + Thiocarboxy-[sulfur-carrier protein] <=> 2-[(2R,5Z)-2-Carboxy-4-methylthiazol-5(2H)-ylidene]ethyl phosphate + Sulfur-carrier protein + 2 H2O (R10247, EC 2.8.1.10). Catalysed by thiazole synthase: PSH97_26390.
5. 2-[(2R,5Z)-2-Carboxy-4-methylthiazol-5(2H)-ylidene]ethyl phosphate => 2-(2-Carboxy-4-methylthiazol-5-yl)ethyl phosphate. Reaction R09977.
6. New starting compound: Aminoimidazole ribotide => 4-Amino-2-methyl-5-(phosphooxymethyl)pyrimidine. Aminoimidazole ribotide + S-Adenosyl-L-methionine <=> 4-Amino-2-methyl-5-(phosphooxymethyl)pyrimidine + 5'-Deoxyadenosine + L-Methionine + Formate + CO (R03472, EC 4.1.99.17). Catalysed by phosphomethylpyrimidine synthase: thiC (PSH97_02305).
7. 4-Amino-2-methyl-5-(phosphooxymethyl)pyrimidine => 4-Amino-5-hydroxymethyl-2-methylpyrimidine diphosphate. ATP + 4-Amino-2-methyl-5-(phosphooxymethyl)pyrimidine <=> ADP + 4-Amino-5-hydroxymethyl-2-methylpyrimidine diphosphate (R04509, EC 2.7.4.7). Catalysed by hydroxymethylpyrimidine/phosphomethylpyrimidine kinase: PSH97_24395.
8. 4-Amino-5-hydroxymethyl-2-methylpyrimidine diphosphate + 2-(2-Carboxy-4-methylthiazol-5-yl)ethyl phosphate => Thiamin monophosphate. 4-Amino-5-hydroxymethyl-2-methylpyrimidine diphosphate + 2-(2-Carboxy-4-methylthiazol-5-yl)ethyl phosphate <=> Thiamin monophosphate + Diphosphate + CO2 (R10712, EC 2.5.1.3). Catalysed by thiamine-phosphate pyrophosphorylase: thiE (PSH97_24400).
9. Thiamin monophosphate => Thiamin diphosphate. ATP + Thiamin monophosphate <=> ADP + Thiamin diphosphate (R00617, EC 2.7.4.16). Catalysed by thiamine-monophosphate kinase: thiL (PSH97_24780).

Thiamine salvage pathway, HMP/HET => TMP (module M00899, partly present)
1. 5-(2-Hydroxyethyl)-4-methylthiazole => 4-Methyl-5-(2-phosphooxyethyl)thiazole. Reaction R04448.
2. New starting compound: 4-Amino-5-hydroxymethyl-2-methylpyrimidine => 4-Amino-2-methyl-5-(phosphooxymethyl)pyrimidine. ATP + 4-Amino-5-hydroxymethyl-2-methylpyrimidine <=> ADP + 4-Amino-2-methyl-5-(phosphooxymethyl)pyrimidine (R03471, EC 2.7.1.49). Catalysed by hydroxymethylpyrimidine/phosphomethylpyrimidine kinase: PSH97_24395.
3. 4-Amino-2-methyl-5-(phosphooxymethyl)pyrimidine => 4-Amino-5-hydroxymethyl-2-methylpyrimidine diphosphate. Reaction R04509 (PSH97_24395), as in step 7 of module M00895.
4. 4-Amino-5-hydroxymethyl-2-methylpyrimidine diphosphate + 4-Methyl-5-(2-phosphooxyethyl)thiazole => Thiamin monophosphate. 4-Amino-5-hydroxymethyl-2-methylpyrimidine diphosphate + 4-Methyl-5-(2-phosphooxyethyl)thiazole <=> Diphosphate + Thiamin monophosphate (R03223, EC 2.5.1.3). Catalysed by thiamine-phosphate pyrophosphorylase: thiE.

Further reactions
- Thiamin monophosphate => Thiamine. Thiamin monophosphate + H2O <=> Thiamine + Orthophosphate (R02135, EC 3.1.3.100). Catalysed by ribosome biogenesis GTPase / thiamine phosphate phosphatase: rsgA (PSH97_02420).
- Thiamin diphosphate => Thiamin monophosphate. Thiamin diphosphate + H2O <=> Thiamin monophosphate + Orthophosphate (R00615, EC 3.6.1.-). Catalysed by ribosome biogenesis GTPase / thiamine phosphate phosphatase: rsgA.
- Thiamin diphosphate => Thiamin triphosphate. Thiamin diphosphate + ADP <=> Thiamin triphosphate + AMP (R11319, EC 2.7.4.3). Catalysed by adenylate kinase: adk (PSH97_05155).
- D-Glyceraldehyde 3-phosphate + Pyruvate => 1-Deoxy-D-xylulose 5-phosphate. Pyruvate + D-Glyceraldehyde 3-phosphate <=> 1-Deoxy-D-xylulose 5-phosphate + CO2 (R05636, EC 2.2.1.7). Catalysed by 1-deoxy-D-xylulose-5-phosphate synthase: dxs (PSH97_24745).
- [Enzyme]-cysteine + L-Cysteine => [Enzyme]-S-sulfanylcysteine. [Enzyme]-cysteine + L-Cysteine <=> [Enzyme]-S-sulfanylcysteine + L-Alanine (R07460, EC 2.8.1.7). Catalysed by cysteine desulfurase: PSH97_19465, PSH97_22655.
